# Tyrosine metabolism - Sporosarcina thermotolerans
KEGG pathway stho00350
Organism: Sporosarcina thermotolerans (Prokaryotes > Bacteria > Bacilli > Sporosarcina)
Genes are placed on KEGG's reference pathway by orthology. The organism may not use every step.
Only part of this genome's gene assignments is listed here.
Class: Metabolism > Amino acid metabolism

Homoprotocatechuate degradation, homoprotocatechuate => 2-oxohept-3-enedioate (module M00533, partly present):
1) 3,4-Dihydroxyphenylacetate <=> 2-Hydroxy-5-carboxymethylmuconate semialdehyde. Reaction R03303.
2) 2-Hydroxy-5-carboxymethylmuconate semialdehyde <=> 5-Carboxymethyl-2-hydroxymuconate. 2-Hydroxy-5-carboxymethylmuconate semialdehyde + NAD+ + H2O <=> 5-Carboxymethyl-2-hydroxymuconate + NADH + H+ (R04418, EC 1.2.1.60). Catalysed by 5-carboxymethyl-2-hydroxymuconic-semialdehyde dehydrogenase: hpaE (QNH10_13625).
3) 5-Carboxymethyl-2-hydroxymuconate <=> 5-Carboxy-2-oxohept-3-enedioate (R04379, EC 5.3.3.10). Catalysed by 5-carboxymethyl-2-hydroxymuconate isomerase: QNH10_13645.
4) 5-Carboxy-2-oxohept-3-enedioate => 2-Hydroxyhepta-2,4-dienedioate. 5-Carboxy-2-oxohept-3-enedioate <=> 2-Hydroxyhepta-2,4-dienedioate + CO2 (R04380, EC 4.1.1.68). Catalysed by 5-oxopent-3-ene-1,2,5-tricarboxylate decarboxylase / 2-hydroxyhepta-2,4-diene-1,7-dioate isomerase: QNH10_13655.
5) 2-Hydroxyhepta-2,4-dienedioate <=> 2-Oxohept-3-enedioate. 2-Oxohept-3-enedioate <=> 2-Hydroxyhepta-2,4-dienedioate (R04134, EC 5.3.3.-). Catalysed by 5-oxopent-3-ene-1,2,5-tricarboxylate decarboxylase / 2-hydroxyhepta-2,4-diene-1,7-dioate isomerase: QNH10_13655.

Further reactions:
* L-Tyrosine <=> 3-(4-Hydroxyphenyl)pyruvate. L-Tyrosine + 2-Oxoglutarate <=> 3-(4-Hydroxyphenyl)pyruvate + L-Glutamate (R00734, EC 2.6.1.1). Catalysed by aspartate aminotransferase: QNH10_12905.
* 4-Hydroxyphenylacetate => 3,4-Dihydroxyphenylacetate. 4-Hydroxyphenylacetate + Oxygen + NADH + H+ <=> 3,4-Dihydroxyphenylacetate + NAD+ + H2O (R02698, EC 1.14.14.9). Catalysed by 4-hydroxyphenylacetate 3-monooxygenase: hpaB (QNH10_09435); FAD reductase [NAD(P)H]: QNH10_00625.
* L-Tyrosine <=> 3-(4-Hydroxyphenyl)pyruvate. L-Tyrosine + H2O + NAD+ <=> 3-(4-Hydroxyphenyl)pyruvate + Ammonia + NADH + H+ (R09830, EC 1.4.1.20). Catalysed by phenylalanine dehydrogenase: QNH10_13700.
* 3-Hydroxyphenylacetate => 3,4-Dihydroxyphenylacetate. 3-Hydroxyphenylacetate + Oxygen + NADH + H+ <=> 3,4-Dihydroxyphenylacetate + NAD+ + H2O (R03299, EC 1.14.14.9). Catalysed by 4-hydroxyphenylacetate 3-monooxygenase: hpaB; FAD reductase [NAD(P)H]: QNH10_00625.
* 3,4-Dihydroxyphenylethyleneglycol <=> 3,4-Dihydroxymandelaldehyde. 3,4-Dihydroxyphenylethyleneglycol + NAD+ <=> 3,4-Dihydroxymandelaldehyde + NADH + H+ (R04880, EC 1.1.1.1). Catalysed by alcohol dehydrogenase, propanol-preferring: QNH10_06810.
